Enterobacter hormaechei Eho-4
=============================

Carbohydrate-active enzymes of this genome, by CAZy family (locus or protein name [GenBank protein]).
Taxonomy ID: 158836
Lineage: cellular organisms; Bacteria; Pseudomonadati; Pseudomonadota; Gammaproteobacteria; Enterobacterales; Enterobacteriaceae; Enterobacter; Enterobacter cloacae complex
Glycoside Hydrolases (GH) in 79 proteins; GlycosylTransferases (GT) in 50 proteins; Polysaccharide Lyases (PL) in 1 proteins; Carbohydrate Esterases (CE) in 6 proteins; Auxiliary Activitys (AA) in 1 proteins; Carbohydrate-Binding Modules (CBM) in 14 proteins

GH1
  GVI65_18325 [QPO77752.1]
  GVI65_07015 [QPO75657.1]
  GVI65_00260 [QPO74427.1]
  GVI65_16485 [QPO77408.1]
  GVI65_17815 (AscB) [QPO77654.1]
  GVI65_18610 [QPO77807.1]
GH2
  GVI65_05220 [QPO75331.1]
  GVI65_16315 (EbgA) [QPO77380.1]
  GVI65_26045 (UidA) [QPO79351.1]
GH3
  GVI65_15255 (BglX) [QPO77183.1]
  GVI65_08855 (NagZ) [QPO76001.1]
  GVI65_09770 [QPO76167.1]
GH4
  GVI65_16950 [QPO77499.1]
  GVI65_09565 [QPO76130.1]
  GVI65_00120 [QPO74401.1]
  GVI65_04975 [QPO75284.1]
GH5
  GVI65_02895 [QPO74899.1]
GH8
  GVI65_22305 (BcsZ) [QPO78878.1]
GH13
  GVI65_18470 [QPO77781.1]
  GVI65_12140 [QPO76606.1]
  GVI65_11455 (TreY) [QPO76474.1]
  GVI65_14005 (AmyA) [QPO76953.1]
  GVI65_02630 (TreC) [QPO74853.1]
  GVI65_22470 [QPO78505.1]
GH18+CBM5+CBM5
  GVI65_07555 [QPO75761.1]
GH19
  GVI65_16575 [QPO77426.1]
  GVI65_13795 [QPO76916.1]
GH19+CBM73
  GVI65_07565 [QPO75763.1]
GH20
  GVI65_02650 [QPO74857.1]
GH23
  GVI65_07560 (IagB) [QPO75762.1]
  GVI65_12965 (EmtA) [QPO76761.1]
  GVI65_17085 (MltF) [QPO77524.1]
  GVI65_03365 (SltY) [QPO74986.1]
  GVI65_18950 (MltC) [QPO78845.1]
GH23+CBM50+CBM50
  GVI65_04425 (MltD) [QPO75183.1]
GH24
  GVI65_19830 [QPO78026.1]
  GVI65_07195 [QPO75692.1]
  GVI65_22240 (fragment) [QPO78468.1]
GH28
  GVI65_11395 [QPO76463.1]
GH31
  GVI65_07210 [QPO75695.1]
  GVI65_09075 [QPO76042.1]
  GVI65_00615 (YicI) [QPO74490.1]
  GVI65_23145 [QPO78629.1]
GH32
  GVI65_11540 [QPO76491.1]
GH36
  GVI65_20295 [QPO78113.1]
  GVI65_23010 [QPO78602.1]
GH37
  GVI65_12950 (TreA) [QPO76758.1]
  GVI65_22225 (TreF) [QPO78465.1]
GH38
  GVI65_02610 [QPO74851.1]
  GVI65_06515 (MngB) [QPO75569.1]
GH43
  GVI65_03905 [QPO75089.1]
GH43+CBM91
  GVI65_02730 [QPO74871.1]
GH63
  GVI65_16345 [QPO77384.1]
GH65
  GVI65_12105 [QPO76599.1]
GH73
  GVI65_08720 (FlgJ) [QPO75977.1]
  GVI65_22465 [QPO78504.1]
GH77
  GVI65_21550 (MalQ) [QPO78343.1]
GH102
  GVI65_18200 (MltA) [QPO77729.1]
GH103
  GVI65_17735 (MltB) [QPO77638.1]
GH105
  GVI65_13390 [QPO78801.1]
GH108
  GVI65_14170 [QPO76983.1]
  GVI65_09215 [QPO76066.1]
GH127
  GVI65_22540 [QPO78519.1]
GH154
  GVI65_19485 [QPO77961.1]
GH186
  GVI65_08565 (MdoG) [QPO75947.1]
  GVI65_11115 (MdoD) [QPO76411.1]
GHnc
  GVI65_16630 [QPO77436.1]
  GVI65_18035 [QPO77697.1]
  GVI65_26515 [QPO79437.1]
  GVI65_26260 [QPO79386.1]
  GVI65_24440 [QPO79053.1]
  GVI65_25675 [QPO79284.1]
  GVI65_08805 (YceG) [QPO75993.1]
GT1
  GVI65_06995 [QPO75655.1]
GT2
  GVI65_00795 [QPO74524.1]
  GVI65_19190 (PgaC) [QPO77910.1]
  GVI65_00760 [QPO74517.1]
  GVI65_14945 (WcaA) [QPO77124.1]
  GVI65_14850 [QPO77106.1]
  GVI65_16595 [QPO77430.1]
  GVI65_08570 (MdoH) [QPO75948.1]
  GVI65_12400 (WcaA) [QPO76654.1]
  GVI65_00840 [QPO74532.1]
  GVI65_00770 [QPO74519.1]
  GVI65_14925 (WcaE) [QPO77120.1]
  GVI65_21865 [QPO78400.1]
  GVI65_21940 (ArnC) [QPO78873.1]
  GVI65_22315 (BcsA) [QPO78482.1]
GT4
  GVI65_14900 (WcaI) [QPO77116.1]
  GVI65_14845 [QPO77105.1]
  GVI65_00780 [QPO74521.1]
  GVI65_00835 [QPO74531.1]
  GVI65_14870 (WcaL) [QPO77110.1]
  GVI65_14835 [QPO77103.1]
  GVI65_00775 [QPO74520.1]
  GVI65_14830 [QPO77102.1]
GT5
  GVI65_21590 (GlgA) [QPO78868.1]
GT8
  GVI65_03065 [QPO74931.1]
GT9
  GVI65_00805 (RfaC) [QPO74526.1]
  GVI65_13650 [QPO76889.1]
  GVI65_00810 (RfaF) [QPO74527.1]
  GVI65_00785 (RfaQ) [QPO74522.1]
GT17
  GVI65_10600 [QPO76320.1]
GT19
  GVI65_04275 (LpxB) [QPO75159.1]
GT20
  GVI65_13510 (OtsA) [QPO76865.1]
GT26
  GVI65_00960 (RffM) [QPO74555.1]
GT28
  GVI65_03805 (MurG) [QPO75070.1]
GT30
  GVI65_00765 [QPO74518.1]
GT35
  GVI65_21555 (MalP) [QPO78344.1]
  GVI65_21585 [QPO78350.1]
GT51
  GVI65_16935 (PbpC) [QPO77496.1]
  GVI65_04100 (MrcB) [QPO75125.1]
  GVI65_21460 (MrcA) [QPO78326.1]
  GVI65_20615 (MtgA) [QPO78172.1]
GT56
  GVI65_00950 [QPO74553.1]
GT83
  GVI65_21925 (ArnT) [QPO78411.1]
GT119
  GVI65_03800 (FtsW) [QPO75069.1]
  GVI65_06165 (MrdB) [QPO75511.1]
GT120
  GVI65_00955 (WzyE) [QPO74554.1]
GT121
  GVI65_03070 [QPO74932.1]
GTnc
  GVI65_14935 (WcaC) [QPO77122.1]
  GVI65_09235 [QPO76069.1]
  GVI65_07990 [QPO75840.1]
PL22
  GVI65_18400 [QPO77767.1]
CE4+GH153
  GVI65_19185 (PgaB) [QPO77909.1]
CE8
  GVI65_06690 [QPO75597.1]
CE9
  GVI65_06315 (NagA) [QPO75533.1]
  GVI65_20270 (NagA) [QPO78108.1]
CE11
  GVI65_03835 (LpxC) [QPO75076.1]
CEnc
  GVI65_09570 (ChbG) [QPO76131.1]
AA10+CBM73
  GVI65_02655 (GbpA) [QPO74858.1]
CBM34+GH13
  GVI65_04845 (MalZ) [QPO75258.1]
CBM48+GH13
  GVI65_11460 (TreZ) [QPO76475.1]
  GVI65_11450 (GlgX) [QPO76473.1]
  GVI65_21600 (GlgX) [QPO78352.1]
CBM50
  GVI65_13300 (MepM) [QPO76824.1]
  GVI65_17950 (NlpD) [QPO77681.1]
  GVI65_18545 [QPO77795.1]
  GVI65_19470 (LysM) [QPO77960.1]
CBMnc+GH13
  GVI65_21605 (GlgB) [QPO78353.1]